# RNA processing > pre-mRNA splicing > U6-associated LSm accessory ribonucleoprotein complex > component LSm7

Organism: Amborella trichopoda
Source: MapMan bin assignment (PLAZA 5.0)

Genes assigned to this bin (1):
- ATR0605G393

Identifier: 16.2.3.7
Parent bin: RNA processing > pre-mRNA splicing > U6-associated LSm accessory ribonucleoprotein complex
